aerobic respiration III (alternative oxidase pathway)

Organism: Elaeis guineensis
Source: OilpalmCyc enzyme list, placed on PMN pathways by enzyme name (computationally predicted pathway/genome database)

Identifier: PWY-4302
Synonyms: aerobic respiration -- electron donor III; alternative oxidase pathway
Pathway class: Aerobic Respiration; Electron Transfer Chains
Evidence in the reference record: computational

Summary (from the reference record of this pathway):
The alternative terminal oxidase pathway is found in the mitochondrial respiratory chain of plants (also known as the electron transport chain, or ETC), as well as some fungi and protists [PMID 9349280, 9426242, 12228600, 10981696, 11405094], but is absent from animal mitochondria. Unlike the cytochrome respiratory pathway (see aerobic respiration I (cytochrome c)), the alternative pathway is not coupled to synthesis of ATP and is not inhibited by cyanide. It is however inhibited by substituted hydroxamic acids such as salicylhydroxamic acid (SHAM) and n-propyl-gallate. Alternative oxidase (AOX) activity was first described as oxygen consumption in the presence of cyanide from the study of lily pollen and was later found in high levels in the thermogenic inflorescences of the unusual group of plants belonging to the family Araceae. In this family AOX allows rapid, uncoupled respiration, leading to a characteristic heating of the inflorescence. This process, also known as thermogenesis, uses the heat produced during flowering to volatize a compound that attracts pollinating insects. In other, more typical plant species, AOX activity has been proposed to be involved in response to oxidative stress. There, AOX would be used to minimize the formation of reactive oxygen species by preventing the overreduction of the ETC. The pathway has drawn special interest as a target for anti-parasite therapeutics since it was shown to play a key role in the respiration of the trypanosome, better known as the causative agent of African sleeping sickness [PMID 7581322]. The alternative pathway branches from the cytochrome pathway in the inner mitochondrial membrane at the ubiquinone pool and passes electrons to a single terminal oxidase, the alternative oxidase. This protein reduces molecular oxygen to water in a single four-electron transfer step. The electron transport through the alternative oxidase from ubiquinone to water does not contribute to the transmembrane potential and wastes two of the three coupling sites that are part of the cytochrome pathway. Some energy production is nevertheless achieved through the phosphorylating potential of NADH dehydrogenase (complex I) [PMID 15012279]. Note: The existence of this pathway in poplar has been computationally predicted. A preliminary review by a curator, based on various criteria, indicates that the pathway might be relevant in poplar. Nevertheless, the existence of this pathway in poplar has not been experimentally verified. For more information on the pathway please refer to the corresponding PlantCyc pathway linked to this page.

Reaction steps:
1. 5 H+ [in] + NADH [in] + a ubiquinone <=> 4 H+ [out] + NAD+ [in] + a ubiquinol (EC 7.1.1.2; NADH-DEHYDROG-A-RXN; location: inner membrane (sensu Gram-negative Bacteria))
   enzyme: NADH:ubiquinone oxidoreductase (H+-transporting), encoded by p5.00_sc00047_p0040, p5.00_sc00116_p0033, p5.00_sc15460_p0001, p5.00_sc00127_p0064, p5.00_sc00055_p0007, p5.00_sc00007_p0126, p5.00_sc00058_p0064, p5.00_sc00058_p0100, p5.00_sc00007_p0238, p5.00_sc00060_p0115, p5.00_sc00152_p0027, p5.00_sc00009_p0048, p5.00_sc00166_p0059, p5.00_sc00171_p0001, p5.00_sc00189_p0014, p5.00_sc00072_p0037, p5.00_sc00073_p0072, p5.00_sc00074_p0058, p5.00_sc00075_p0042, p5.00_sc00076_p0034, p5.00_sc00017_p0255, p5.00_sc00076_p0130, p5.00_sc00230_p0006, p5.00_sc00086_p0029, p5.00_sc00086_p0030, p5.00_sc00086_p0031, p5.00_sc00001_p0620, p5.00_sc00001_p0666, p5.00_sc00284_p0006, p5.00_sc00025_p0022, p5.00_sc00002_p0046, p5.00_sc00002_p0071, p5.00_sc00094_p0007, p5.00_sc00357_p0003, p5.00_sc00029_p0028, p5.00_sc00030_p0099, p5.00_sc00402_p0007, p5.00_sc00586_p0002, p5.00_sc00586_p0003, p5.00_sc00640_p0001, p5.00_sc00033_p0218, p5.00_sc00696_p0013, p5.00_sc00702_p0003, p5.00_sc00004_p0392, p5.00_sc00004_p0406, p5.00_sc00037_p0157
   enzyme: NADH:ubiquinone oxidoreductase, encoded by p5.00_sc00154_p0031, p5.00_sc00009_p0185, p5.00_sc00181_p0018, p5.00_sc00019_p0177, p5.00_sc00020_p0088, p5.00_sc00259_p0005, p5.00_sc00259_p0019, p5.00_sc00321_p0007, p5.00_sc00003_p0187, p5.00_sc00520_p0009
2. 2 ubiquinol + dioxygen [in] => 2 ubiquinone + 2 H2O [in] (EC 1.10.3.11; RXN-6883)
   enzyme: ubiquinol:oxygen oxidoreductase, encoded by p5.00_sc00346_p0011, p5.00_sc00037_p0107
3. a ubiquinone + succinate [in] => a ubiquinol + fumarate [in] (EC 1.3.5.1; SUCCINATE-DEHYDROGENASE-UBIQUINONE-RXN; location: inner membrane (sensu Gram-negative Bacteria))
   no enzyme is linked to this step in the database

Genes (58): p5.00_sc00047_p0040, p5.00_sc00116_p0033, p5.00_sc15460_p0001, p5.00_sc00127_p0064, p5.00_sc00055_p0007, p5.00_sc00007_p0126, p5.00_sc00058_p0064, p5.00_sc00058_p0100, p5.00_sc00007_p0238, p5.00_sc00060_p0115, p5.00_sc00152_p0027, p5.00_sc00154_p0031, p5.00_sc00009_p0048, p5.00_sc00009_p0185, p5.00_sc00166_p0059, p5.00_sc00171_p0001, p5.00_sc00181_p0018, p5.00_sc00189_p0014, p5.00_sc00072_p0037, p5.00_sc00073_p0072, p5.00_sc00074_p0058, p5.00_sc00075_p0042, p5.00_sc00076_p0034, p5.00_sc00017_p0255, p5.00_sc00076_p0130, p5.00_sc00230_p0006, p5.00_sc00019_p0177, p5.00_sc00020_p0088, p5.00_sc00259_p0005, p5.00_sc00259_p0019, p5.00_sc00086_p0029, p5.00_sc00086_p0030, p5.00_sc00086_p0031, p5.00_sc00001_p0620, p5.00_sc00001_p0666, p5.00_sc00284_p0006, p5.00_sc00025_p0022, p5.00_sc00002_p0046, p5.00_sc00002_p0071, p5.00_sc00094_p0007, p5.00_sc00321_p0007, p5.00_sc00357_p0003, p5.00_sc00029_p0028, p5.00_sc00003_p0187, p5.00_sc00030_p0099, p5.00_sc00402_p0007, p5.00_sc00586_p0002, p5.00_sc00586_p0003, p5.00_sc00640_p0001, p5.00_sc00033_p0218, p5.00_sc00696_p0013, p5.00_sc00702_p0003, p5.00_sc00004_p0392, p5.00_sc00004_p0406, p5.00_sc00520_p0009, p5.00_sc00037_p0157, p5.00_sc00346_p0011, p5.00_sc00037_p0107
